Prephenate biosynthesis in Phytophthora fragariae

Class: Metabolic intermediate biosynthesis. Proteins placed by automatic annotation (unreviewed entries).

Other members. Genes: PF005_g5794 (A0A6A3FFZ3)
